# DNA replication - Rhizobium indicum
KEGG pathway rii03030
Organism: Rhizobium indicum (Prokaryotes > Bacteria > Alphaproteobacteria > Rhizobium)
Derived from the reference map by orthology, which does not show that the pathway is active here.
Class: Genetic Information Processing > Replication and repair

A complex network of interacting proteins and enzymes is required for DNA replication. Generally, DNA replication follows a multistep enzymatic pathway. At the DNA replication fork, a DNA helicase (DnaB or MCM complex) precedes the DNA synthetic machinery and unwinds the duplex parental DNA in cooperation with the SSB or RPA. On the leading strand, replication occurs continuously in a 5 to 3 direction, whereas on the lagging strand, DNA replication occurs discontinuously by synthesis and joining of short Okazaki fragments. In prokaryotes, the leading strand replication apparatus consists of a DNA polymerase (pol III core), a sliding clamp (beta), and a clamp loader (gamma delta complex). The DNA primase (DnaG) is needed to form RNA primers. Normally, during replication of the lagging-strand DNA template, an RNA primer is removed either by an RNase H or by the 5 to 3 exonuclease activity of DNA pol I, and the DNA ligase joins the Okazaki fragments. In eukaryotes, three DNA polymerases (alpha, delta, and epsilon) have been identified. DNA primase forms a permanent complex with DNA polymerase alpha. PCNA and RFC function as a clamp and a clamp loader. FEN 1 and RNase H1 remove the RNA from the Okazaki fragments and DNA ligase I joins the DNA.

Genes:
* dnaQ (FFM53_013300): DNA polymerase III subunit epsilon [K02342; EC 2.7.7.7]
* FFM53_020950: 3'-5' exonuclease [K02342; EC 2.7.7.7]
* FFM53_030490: 3'-5' exonuclease [K02342; EC 2.7.7.7]
* dnaE (FFM53_004315): DNA polymerase III subunit alpha [K02337; EC 2.7.7.7]
* FFM53_012620: DNA polymerase III subunit gamma/tau [K02343; EC 2.7.7.7]
* FFM53_001225: DNA polymerase III subunit delta' [K02341; EC 2.7.7.7]
* FFM53_013365: DNA polymerase III subunit delta [K02340; EC 2.7.7.7]
* FFM53_005145: DNA polymerase III subunit chi [K02339; EC 2.7.7.7]
* FFM53_011610: DNA polymerase III subunit beta [K02338; EC 2.7.7.7]
* FFM53_005250: replicative DNA helicase [K02314; EC 5.6.2.3]
* FFM53_020030: DNA primase [K02316; EC 2.7.7.101]
* FFM53_001605: single-stranded DNA-binding protein [K03111]
* FFM53_000170: ribonuclease HI [K03469; EC 3.1.26.4]
* rnhA (FFM53_008055): ribonuclease HI [K03469; EC 3.1.26.4]
* FFM53_008515: ribonuclease HII [K03470; EC 3.1.26.4]
* polA (FFM53_012485): DNA polymerase I [K02335; EC 2.7.7.7]
* ligA (FFM53_020940): NAD-dependent DNA ligase LigA [K01972; EC 6.5.1.2]
